Protein ubiquitination in Tribolium castaneum

Class: Protein modification. Proteins placed by automatic annotation (unreviewed entries).

Member: non-specific serine/threonine protein kinase (EC 2.7.11.1). Genes: AUGUSTUS-3.0.2_14762 (TcasGA2_TC014762, D6WJD4)
  L-threonyl-[protein] + ATP = O-phospho-L-threonyl-[protein] + ADP + H(+) [RHEA:46608]
  L-seryl-[protein] + ATP = O-phospho-L-seryl-[protein] + ADP + H(+) [RHEA:17989]
Other members. Genes: AUGUSTUS-3.0.2_07434 (TcasGA2_TC007434, D1ZZM2), AUGUSTUS-3.0.2_07357 (TcasGA2_TC007357, D2A024), AUGUSTUS-3.0.2_07046 (TcasGA2_TC007046, D2A235), AUGUSTUS-3.0.2_07681 (TcasGA2_TC007681, D2A297), AUGUSTUS-3.0.2_15037 (TcasGA2_TC015037, D2A683), AUGUSTUS-3.0.2_04152 (TcasGA2_TC004152, D6W6Q2), AUGUSTUS-3.0.2_01774 (TcasGA2_TC001774, D6W8F0), AUGUSTUS-3.0.2_00707 (TcasGA2_TC000707, D6W8S8), AUGUSTUS-3.0.2_00502 (TcasGA2_TC000502, D6W9Y6), AUGUSTUS-3.0.2_01240 (TcasGA2_TC001240, D6WAY6), AUGUSTUS-3.0.2_01292 (TcasGA2_TC001292, D6WBR4), AUGUSTUS-3.0.2_30733 (TcasGA2_TC030733, D6WCA2), AUGUSTUS-3.0.2_04464 (TcasGA2_TC004464, D6WCR8), AUGUSTUS-3.0.2_03283 (TcasGA2_TC003283, D6WEL1), AUGUSTUS-3.0.2_03789 (TcasGA2_TC003789, D6WER2), AUGUSTUS-3.0.2_02590 (TcasGA2_TC002590, D6WFJ1), AUGUSTUS-3.0.2_10333 (TcasGA2_TC010333, D6WGD8), AUGUSTUS-3.0.2_02979 (TcasGA2_TC002979, D6WGM9), AUGUSTUS-3.0.2_13995 (TcasGA2_TC013995, D6WJ25), AUGUSTUS-3.0.2_10408 (TcasGA2_TC010408, D6WKR6), AUGUSTUS-3.0.2_10464 (TcasGA2_TC010464, D6WKT0), AUGUSTUS-3.0.2_13531 (TcasGA2_TC013531, D6WL15), AUGUSTUS-3.0.2_13428 (TcasGA2_TC013428, D6WLK4), AUGUSTUS-3.0.2_13427 (TcasGA2_TC013427, D6WLK5), AUGUSTUS-3.0.2_14416 (TcasGA2_TC014416, D6WLV1), AUGUSTUS-3.0.2_14617 (TcasGA2_TC014617, D6WMY7), AUGUSTUS-3.0.2_13883 (TcasGA2_TC013883, D6WNA5), AUGUSTUS-3.0.2_09927 (TcasGA2_TC009927, D6WQG3), AUGUSTUS-3.0.2_08901 (TcasGA2_TC008901, D6WQJ0), AUGUSTUS-3.0.2_08896 (TcasGA2_TC008896, D6WQL3), AUGUSTUS-3.0.2_08895 (TcasGA2_TC008895, D6WQL6), AUGUSTUS-3.0.2_08849 (TcasGA2_TC008849, D6WQU2), AUGUSTUS-3.0.2_09594 (TcasGA2_TC009594, D6WSW2), AUGUSTUS-3.0.2_10588 (TcasGA2_TC010588, D6WUB7), AUGUSTUS-3.0.2_05972 (TcasGA2_TC005972, D6WV21), AUGUSTUS-3.0.2_05949 (TcasGA2_TC005949, D6WVE0), AUGUSTUS-3.0.2_05767 (TcasGA2_TC005767, D6WWC9), AUGUSTUS-3.0.2_05760 (TcasGA2_TC005760, D6WWF4), AUGUSTUS-3.0.2_06676 (TcasGA2_TC006676, D6WYE9), AUGUSTUS-3.0.2_06704 (TcasGA2_TC006704, D6WYJ4), AUGUSTUS-3.0.2_06114 (TcasGA2_TC006114, D6WYU5), AUGUSTUS-3.0.2_06740 (TcasGA2_TC006740, D6WZ00), AUGUSTUS-3.0.2_12628 (TcasGA2_TC012628, D6WZ85), AUGUSTUS-3.0.2_11808 (TcasGA2_TC011808, D6WZM4), AUGUSTUS-3.0.2_12298 (TcasGA2_TC012298, D6X0M5), AUGUSTUS-3.0.2_12098 (TcasGA2_TC012098, D6X1Z4), AUGUSTUS-3.0.2_12393 (TcasGA2_TC012393, D6X212), AUGUSTUS-3.0.2_12429 (TcasGA2_TC012429, D6X296), AUGUSTUS-3.0.2_16270 (TcasGA2_TC016270, D6X2W3), AUGUSTUS-3.0.2_12547 (TcasGA2_TC012547, D6X354), AUGUSTUS-3.0.2_11290 (TcasGA2_TC011290, D6X3R8), AUGUSTUS-3.0.2_16227 (TcasGA2_TC016227, D6X4R6), AUGUSTUS-3.0.2_02259 (TcasGA2_TC002259, D7EHU7), AUGUSTUS-3.0.2_01392 (TcasGA2_TC001392, D7GXI1), AUGUSTUS-3.0.2_34425 (TcasGA2_TC034425, A0A139WBN5), AUGUSTUS-3.0.2_34137 (TcasGA2_TC034137, A0A139WCU0), AUGUSTUS-3.0.2_34842 (TcasGA2_TC034842, A0A139WD37), AUGUSTUS-3.0.2_33500 (TcasGA2_TC033500, A0A139WDK1), AUGUSTUS-3.0.2_33501 (TcasGA2_TC033501, A0A139WDL9), AUGUSTUS-3.0.2_33502 (TcasGA2_TC033502, A0A139WDM3), AUGUSTUS-3.0.2_33973 (TcasGA2_TC033973, A0A139WDR6), AUGUSTUS-3.0.2_33995 (TcasGA2_TC033995, A0A139WE03), AUGUSTUS-3.0.2_33791 (TcasGA2_TC033791, A0A139WEW0), AUGUSTUS-3.0.2_33165 (TcasGA2_TC033165, A0A139WH71), AUGUSTUS-3.0.2_32596 (TcasGA2_TC032596, A0A139WKC4), AUGUSTUS-3.0.2_32619 (TcasGA2_TC032619, A0A139WKH5), AUGUSTUS-3.0.2_32308 (TcasGA2_TC032308, A0A139WL83), AUGUSTUS-3.0.2_31473 (TcasGA2_TC031473, A0A139WLH6), AUGUSTUS-3.0.2_31964 (TcasGA2_TC031964, A0A139WNH5), AUGUSTUS-3.0.2_32019 (TcasGA2_TC032019, A0A139WNI7)
